Gaucher Disease (SMP0125685)

Organism: Homo sapiens
Category: Disease

Description
Gaucher disease, also known as glucocerebrosidase deficiency, acid beta-glucosidase deficiency or GBA deficiency, refers to a group of autosomal recessively inherited rare inborn error of metabolism (IEM) that affect the sphingolipid metabolism pathway. All forms of Gaucher disease is caused by a mutation in the GBA gene that encodes lysosomal acid glucosylceramidase, an enzyme that is responsible for catalyzing the formation of ceramide and glucose from glucosylceramide via a hydrolysis reaction. Gaucher disease is characterized by the intracellular buildup of glucosylceramides, particularly in phagocytes, forming what are known as Gaucher cells. Symptoms include anemia, fatigue, hepatomegaly and splenomegaly, however these may vary based on the type of Gaucher disease. For example, type 1 (GD1) involves hepato- and splenomegaly, and types 2 and 3 (GD2 and GD3) also typically affect the brain and spinal cord, and as such tend to be more severe and more likely to become lethal. Treatment for Gaucher disease includes enzyme replacement therapy for type 1, which also helps treat types 2 and 3, but as the enzymes cannot cross the blood-brain barrier, cannot help with the brain damage associated with these types. A drug called miglustat, sold as Zavesca, can also be used to treat the symptoms of type 1 Gaucher disease in individuals who cannot have enzyme replacement therapy. It is estimated that Gaucher disease affects 1 in 100,000 individuals, with the rates being higher in certain populations such as Ashkenazi Jews. GD1 is the most common in most populations representing around 90% of cases of Gaucher disease, with GD2 and GD3 representing roughly 5% each.

Proteins
Serine palmitoyltransferase 2 (SPTLC2, O15270); Serine palmitoyltransferase 1 (SPTLC1, O15269); 3-ketodihydrosphingosine reductase (KDSR, Q06136); Sphingosine kinase 2 (SPHK2, Q9NRA0); Sphingosine-1-phosphate phosphatase 2 (SGPP2, Q8IWX5); Lipid phosphate phosphohydrolase 1 (PLPP1, O14494); Sphingosine-1-phosphate lyase 1 (SGPL1, O95470); Sphingolipid delta(4)-desaturase/C4-hydroxylase DES2 (DEGS2, Q6QHC5); Alkaline ceramidase 1 (ACER1, Q8TDN7); Phosphatidylcholine:ceramide cholinephosphotransferase 1 (SGMS1, Q86VZ5); Ectonucleotide pyrophosphatase/phosphodiesterase family member 7 (ENPP7, Q6UWV6); 2-hydroxyacylsphingosine 1-beta-galactosyltransferase (UGT8, Q16880); Galactocerebrosidase (GALC, P54803); Ceramide glucosyltransferase (UGCG, Q16739); Beta-galactosidase (GLB1, P16278); Beta-1,4-galactosyltransferase 6 (B4GALT6, Q9UBX8); Galactosylceramide sulfotransferase (GAL3ST1, Q99999); Arylsulfatase A (ARSA, P15289); Alpha-galactosidase A (GLA, P06280); Sialidase-3 (NEU3, Q9UQ49); Alkaline ceramidase 3 (ACER3, Q9NUN7); Ceramide kinase (CERK, Q8TCT0); Glucosylceramidase (GBA1, P04062)

Compounds and other labels in the diagram
3-Dehydrosphinganine; 3-O-Sulfogalactosylceramide (d18:1/18:0); Adenosine 3',5'-diphosphate; Adenosine diphosphate; Adenosine triphosphate; Calcium; Ceramide (d18:1/18:0); CerP(d18:1/18:0); D-Galactose; Dihydroceramide; Galabiosylceramide (d18:1/18:0); Galabiosylceramide sulfate (d18:1/18:0); Galactosylceramide (d18:1/18:0) ; Glucosylceramide (d18:1/18:0); Glycine; L-Serine; Lactosylceramide (d18:1/18:0); Liver; Magnesium; N-Acetylneuraminyl-galactosylceramide (d18:1/18:0); NADP; NADPH; O-Phosphoethanolamine; Phosphate; Phosphoadenosine phosphosulfate; Pyridoxal 5'-phosphate; SM(d18:1/18:0); Sphinganine; Sphinganine 1-phosphate; Sphingosine; Sphingosine 1-phosphate; Sulfate; Water

Reactions among these elements
1. Dihydroceramide => Ceramide (d18:1/18:0); enzyme: Sphingolipid delta(4)-desaturase/C4-hydroxylase DES2 (DEGS2)
2. Ceramide (d18:1/18:0) + Adenosine triphosphate => CerP(d18:1/18:0) + Adenosine diphosphate; enzyme: Ceramide kinase (CERK)
3. CerP(d18:1/18:0) + Water => Ceramide (d18:1/18:0) + Phosphate; enzyme: Lipid phosphate phosphohydrolase 1 (PLPP1)
4. Ceramide (d18:1/18:0) + Water => Sphinganine; enzyme: Alkaline ceramidase 1 (ACER1)
5. Sphinganine + NADPH => 3-Dehydrosphinganine + NADP; enzyme: 3-ketodihydrosphingosine reductase (KDSR)
6. Adenosine triphosphate + Sphinganine => Adenosine diphosphate + Sphinganine 1-phosphate; enzyme: Sphingosine kinase 2 (SPHK2), Sphingosine-1-phosphate phosphatase 2 (SGPP2)
7. Sphinganine 1-phosphate + Water => Sphinganine + Phosphate; enzyme: Lipid phosphate phosphohydrolase 1 (PLPP1)
8. Ceramide (d18:1/18:0) + Water => Sphingosine; enzyme: Alkaline ceramidase 1 (ACER1)
9. Sphingosine + Adenosine triphosphate => Sphingosine 1-phosphate + Adenosine diphosphate; enzyme: Sphingosine kinase 2 (SPHK2), Sphingosine-1-phosphate phosphatase 2 (SGPP2)
10. Sphingosine + Phosphate => Sphingosine 1-phosphate + Water; enzyme: Lipid phosphate phosphohydrolase 1 (PLPP1)
11. Ceramide (d18:1/18:0) => CerP(d18:1/18:0); enzyme: Sphingosine-1-phosphate phosphatase 2 (SGPP2)
12. Ceramide (d18:1/18:0) => Galactosylceramide (d18:1/18:0) ; enzyme: 2-hydroxyacylsphingosine 1-beta-galactosyltransferase (UGT8), Galactocerebrosidase (GALC)
13. Galactosylceramide (d18:1/18:0)  + Phosphoadenosine phosphosulfate => 3-O-Sulfogalactosylceramide (d18:1/18:0) + Adenosine 3',5'-diphosphate; enzyme: Galactosylceramide sulfotransferase (GAL3ST1)
14. 3-O-Sulfogalactosylceramide (d18:1/18:0) + Water => Galactosylceramide (d18:1/18:0)  + Sulfate; enzyme: Arylsulfatase A (ARSA)
15. Galactosylceramide (d18:1/18:0)  + D-Galactose <= Galabiosylceramide (d18:1/18:0); enzyme: Alpha-galactosidase A (GLA)
16. Galabiosylceramide (d18:1/18:0) + Phosphoadenosine phosphosulfate => Adenosine 3',5'-diphosphate + Galabiosylceramide sulfate (d18:1/18:0); enzyme: Galactosylceramide sulfotransferase (GAL3ST1)
17. Galactosylceramide (d18:1/18:0)  => N-Acetylneuraminyl-galactosylceramide (d18:1/18:0); enzyme: Sialidase-3 (NEU3)
18. Dihydroceramide => Sphinganine; enzyme: Alkaline ceramidase 3 (ACER3)
19. Lactosylceramide (d18:1/18:0) => Glucosylceramide (d18:1/18:0); enzyme: Beta-galactosidase (GLB1)

References
PMID 6628452, PMID 8244344, PMID 2378352, PMID 20301446, PMID 21954067, PMID 26316492, PMID 20920666, PMID 9363775, PMID 9628581, PMID 11242114, PMID 23629659, PMID 15037712, PMID 8417785